Organism: Fragaria vesca
Source: MapMan bin assignment (PLAZA 5.0)

Genes assigned to this bin (1):
- FvH4_7g00630

MapMan bin: Multi-process regulation > circadian clock system > transcriptional CCA1 coregulator (CSU4)
Identifier: 27.1.2
Parent bin: Multi-process regulation > circadian clock system
